Organism: Rattus norvegicus (translated from human by orthology)

Regulation collected from pathway and interaction resources:
Srpk1 activates [this gene product] [HINT, HPRD, InnateDB, IntAct, KEGG-MEDICUS, Lit-BM-17, PhosphoNetworks, PhosphoPoint, PhosphoSite, SIGNOR, SPIKE, Wang, iPTMnet, phosphoELM; PMID 10196197, 12565863, 17517895, 18342604, 23602568, 34316707, 9472028, 10390541, 8208298, 8798720, 18155240, 21045158, 24449914, 17145710]
A6IP60 activates [this gene product] [BioGRID, HINT, HPRD, HuRI, PhosphoNetworks, PhosphoPoint, SIGNOR, SPIKE, Wang; PMID 8798720, 12565863, 31064840, 34133714, 34316707, 8617202, 23707382, 16189514]
Srpk2 activates [this gene product] [HINT, HPRD, InnateDB, PhosphoNetworks, PhosphoPoint, SIGNOR, SPIKE, Wang; PMID 10196197, 12565863, 23602568, 33961781, 9472028, 33602301, 16189514]
Dyrk1a acts on [this gene product] [HINT, REACH, SIGNOR, iPTMnet; PMID 14623875, 34316707, 36950384, 18658135, 22132070]
Clk2 activates [this gene product] [HINT, SIGNOR; PMID 33961781, 34316707, 8617202]
Clk3 (Dual specificity protein kinase CLK3) activates [this gene product] [HINT, PhosphoNetworks, SIGNOR, Wang; PMID 33961781, 34133714, 8617202]
A6J4J4 activates [this gene product] [SPIKE; PMID 18070599]
A6JH03 inhibits (majority of sources) or activates [this gene product] [PhosphoNetworks, SIGNOR, Wang; PMID 24369428]
Cd8a (T-cell surface glycoprotein CD8 alpha chain) inhibits [this gene product] [HPRD, Wang; PMID 10022843]
Cdk11b activates [this gene product] [SIGNOR; PMID 25529026]
Cdk12 (Cyclin-dependent kinase 12) acts on [this gene product] [HPRD, PhosphoPoint; PMID 11683387]
Clk4 activates [this gene product] [SIGNOR; PMID 8617202]
Irak2 (Interleukin-1 receptor-associated kinase-like 2) inhibits [this gene product] [SIGNOR; PMID 28990926]
Nek2l1 inhibits (majority of sources) or activates [this gene product] [PhosphoNetworks, SIGNOR, Wang; PMID 24369428]
Prkab1 (5'-AMP-activated protein kinase subunit beta-1) acts on [this gene product] [PhosphoSite; PMID 32453427]
Prkaca activates [this gene product] [PhosphoSite, SIGNOR, iPTMnet; PMID 22393468]
Srp54 (Signal recognition particle subunit SRP54) activates [this gene product] [SIGNOR; PMID 8816452]
Signalling regulators without a cited paper, each activates [this gene product]: A0A8I6A2T9, A6K4V7, Akt1, Gsk3a, Mapkapk5, Prkcz, Wee1 [PhosphoNetworks, Wang]; Fgr, Fyn, Map4k2 [Wang]
Signalling regulators without a cited paper, each acts on [this gene product]: Prkaa1, Prkag2 [PhosphoSite]
Myc (Myc proto-oncogene protein) induces transcription of [this gene product] [DoRothEA-A, ENCODE-proximal, ExTRI, HTRI, HTRIdb, RegNetwork, TFactS, TRED, TRRUST, DoRothEA confidence A; PMID 12747840, 18414489, 22545246, 23935626]
E2f4 regulates transcription of [this gene product] [ENCODE-proximal, HTRIdb, JASPAR, PAZAR, DoRothEA confidence C; PMID 17531812]
E2f6 induces transcription of [this gene product] [ENCODE-proximal, HTRI, HTRIdb, DoRothEA confidence D; PMID 12909625]
Srsf2 (Serine/arginine-rich splicing factor 2) induces transcription of [this gene product] [IntAct; PMID 23663783]
Binding partners, no direction known: A0A8I6A9Y1 [DIP, HINT, HPRD, IntAct, Lit-BM-17, SPIKE; PMID 9582097, 33961781, 16189514, 26641092, 16713569]; A0A8J8XB26 [HINT, IntAct; PMID 33961781, 22365833]; A6HI41 [HPRD, SPIKE; PMID 12565863]; A6J7U4 [HINT, HPRD, SPIKE; PMID 11418604, 15452250, 16189514]; B2RZ74 [HINT, HPRD, IntAct, Lit-BM-17; PMID 18559666, 33961781, 9685421, 9799243]; C1qbp [HPRD, SPIKE; PMID 10022843, 16713569]; Cir1 [Lit-BM-17, SPIKE; PMID 15652350]; Dido1 [HPRD, SPIKE; PMID 16189514]; Lnx1 [HPRD, SPIKE; PMID 16189514, 16713569]; Nfya [HPRD, IntAct, SPIKE; PMID 15243141, 17145710]; Nxf1 [HINT, HPRD, IntAct, Lit-BM-17, SPIKE; PMID 15184380, 18596238, 34133714, 21988832, 15210956, 17145710]; Psip1 [HPRD, Lit-BM-17; PMID 9885563]; Rnps1 [HINT, IntAct, Lit-BM-17, SPIKE; PMID 17353931, 22365833, 17145710]; Rrp1b [HINT, IntAct; PMID 20926688, 23604122]; Scaf11 [HINT, HPRD, SPIKE; PMID 33961781, 9447963, 16713569]; [this gene product] [HINT, Lit-BM-17; PMID 8816452, 9799243]; Tnpo3 [HINT, HPRD; PMID 24449914, 10366588, 10713112]; Top1 [BioGRID, HINT, HPRD, InnateDB, Lit-BM-17, SPIKE; PMID 12270705, 9611241, 15848144, 17481653, 8639538, 20805487, 17145710]; U2af1 [HINT, HPRD, IntAct, Lit-BM-17, SPIKE; PMID 18559666, 8816452, 9799243, 8261509, 21988832, 16189514]; Ywhag [HINT, IntAct, SPIKE; PMID 17353931, 33961781, 17145710]

Target: Srsf1
Identifier: A0A8I6GMR8